MapMan bin: Protein translocation > mitochondrion > inner mitochondrion membrane TIM22 insertion system > component Tim8
Species: Acer truncatum
Database: MapMan bin assignment (PLAZA 5.0)
Identifier: 23.2.4.2
Parent bin: Protein translocation > mitochondrion > inner mitochondrion membrane TIM22 insertion system

Genes assigned to this bin (1):
- Atru.chr6.1879
